Pyridoxal 5'-phosphate salvage in Marinomonas profundimaris

Class: Cofactor metabolism. Proteins placed by automatic annotation (unreviewed entries).

Sub-pathway: pyridoxal 5'-phosphate from pyridoxine 5'-phosphate
Step 1 of 1: pyridoxal 5'-phosphate synthase (EC 1.4.3.5). Genes: pdxH (D104_14185, W1RQ76)
  pyridoxine 5'-phosphate + O2 = pyridoxal 5'-phosphate + H2O2 [RHEA:15149]
  pyridoxamine 5'-phosphate + O2 + H2O = pyridoxal 5'-phosphate + H2O2 + NH4(+) [RHEA:15817]
